# Cell cycle organisation > DNA replication > initiation > GINS DNA replication fork maintenance complex > component SLD5

Organism: Olea europaea
Source: MapMan bin assignment (PLAZA 5.0)

Genes assigned to this bin (2):
- Oeu038772.1
- Oeu001165.1

Identifier: 13.2.2.5.4
Parent bin: Cell cycle organisation > DNA replication > initiation > GINS DNA replication fork maintenance complex
